A KEGG organism pathway
Organism: Tateyamaria sp. SN3-11 (Prokaryotes > Bacteria > Alphaproteobacteria > Tateyamaria)
Derived from the reference map by orthology, which does not show that the pathway is active here.
Only part of this genome's gene assignments is listed here.

Reaction sequence 1 (genes listed for only part of it):
(1) D-Glucose 1-phosphate => dTDP-glucose. Reaction R02328.
(2) dTDP-glucose => dTDP-4-oxo-6-deoxy-D-glucose. dTDP-glucose <=> dTDP-4-oxo-6-deoxy-D-glucose + H2O (R06513, EC 4.2.1.46). Catalysed by dTDP-glucose 4,6-dehydratase: rfbB (ACMHLQ_13055).
(3) dTDP-4-oxo-6-deoxy-D-glucose => dTDP-4-dehydro-beta-L-rhamnose. Reaction R06514.
(4) dTDP-4-dehydro-beta-L-rhamnose => dTDP-L-rhamnose. dTDP-L-rhamnose + NADP+ <=> dTDP-4-dehydro-beta-L-rhamnose + NADPH + H+ (R02777, EC 1.1.1.133). Catalysed by dTDP-4-dehydrorhamnose reductase: rfbD (ACMHLQ_13060).

Further reactions:
D-Glucose 1-phosphate <=> UDP-glucose. UTP + D-Glucose 1-phosphate <=> Diphosphate + UDP-glucose (R00289, EC 2.7.7.9). Catalysed by UTP--glucose-1-phosphate uridylyltransferase: galU (ACMHLQ_12785).
N-Acetyl-alpha-D-glucosamine 1-phosphate => UDP-N-acetyl-alpha-D-glucosamine. UTP + N-Acetyl-alpha-D-glucosamine 1-phosphate <=> Diphosphate + UDP-N-acetyl-alpha-D-glucosamine (R00416, EC 2.7.7.23). Catalysed by bifunctional UDP-N-acetylglucosamine pyrophosphorylase / glucosamine-1-phosphate N-acetyltransferase: glmU (ACMHLQ_20645).

The pathway described above: O-Antigen nucleotide sugar biosynthesis - Tateyamaria sp. SN3-11
KEGG pathway tate00541
Class: Metabolism > Glycan biosynthesis and metabolism

Modules complete in this genome:
dTDP-L-Rha biosynthesis, Glc-1P => dTDP-L-Rha (M00793)
